A KEGG organism pathway
Organism: Chryseobacterium lactis (Prokaryotes > Bacteria > Bacteroidota > Chryseobacterium)
The steps and any description are KEGG's general ones. This genome's genes are matched to them by orthology.

Reactions:
- 1D-myo-Inositol 3-phosphate => myo-Inositol. 1D-myo-Inositol 3-phosphate + H2O <=> myo-Inositol + Orthophosphate (R01187, EC 3.1.3.25). Catalysed by myo-inositol-1(or 4)-monophosphatase: EG342_11030.
- 1-Phosphatidyl-D-myo-inositol => Inositol 1-phosphate. 1-Phosphatidyl-D-myo-inositol + H2O <=> Inositol 1-phosphate + 1,2-Diacyl-sn-glycerol (R03332, EC 3.1.4.3, 4.6.1.13). Catalysed by phospholipase C: EG342_03255; 1-phosphatidylinositol phosphodiesterase: EG342_03215.
- Inositol 1-phosphate => myo-Inositol. Inositol 1-phosphate + H2O <=> myo-Inositol + Orthophosphate (R01185, EC 3.1.3.25). Catalysed by myo-inositol-1(or 4)-monophosphatase: EG342_11030.
- myo-Inositol <=> 2,4,6/3,5-Pentahydroxycyclohexanone. myo-Inositol + NAD+ <=> 2,4,6/3,5-Pentahydroxycyclohexanone + NADH + H+ (R01183, EC 1.1.1.18). Catalysed by myo-inositol 2-dehydrogenase / D-chiro-inositol 1-dehydrogenase: iolG (EG342_09285), EG342_09310.
- 2,4,6/3,5-Pentahydroxycyclohexanone <=> 3D-3,5/4-Trihydroxycyclohexane-1,2-dione. 2,4,6/3,5-Pentahydroxycyclohexanone <=> 3D-3,5/4-Trihydroxycyclohexane-1,2-dione + H2O (R02782, EC 4.2.1.44). Catalysed by inosose dehydratase: iolE (EG342_09315).
- 3D-3,5/4-Trihydroxycyclohexane-1,2-dione => 5-Deoxy-D-glucuronate. 3D-3,5/4-Trihydroxycyclohexane-1,2-dione + H2O <=> 5-Deoxy-D-glucuronate (R08603, EC 3.7.1.22). Catalysed by 3D-(3,5/4)-trihydroxycyclohexane-1,2-dione acylhydrolase (decyclizing): iolD (EG342_09295).
- 5-Deoxy-D-glucuronate <=> 2-Deoxy-5-keto-D-gluconic acid (R08503, EC 5.3.1.30). Catalysed by 5-deoxy-glucuronate isomerase: iolB (EG342_09305).
- 2-Deoxy-5-keto-D-gluconic acid => 2-Deoxy-5-keto-D-gluconic acid 6-phosphate. 2-Deoxy-5-keto-D-gluconic acid + ATP <=> 2-Deoxy-5-keto-D-gluconic acid 6-phosphate + ADP (R05661, EC 2.7.1.92). Catalysed by 5-dehydro-2-deoxygluconokinase: iolC (EG342_09300).
- 3-Oxopropanoate => Acetyl-CoA. 3-Oxopropanoate + CoA + NAD+ <=> Acetyl-CoA + CO2 + NADH + H+ (R00705, EC 1.2.1.18, 1.2.1.27). Catalysed by malonate-semialdehyde dehydrogenase (acetylating) / methylmalonate-semialdehyde dehydrogenase: EG342_09290, EG342_18295.
- 3-Oxopropanoate => Acetyl-CoA. 3-Oxopropanoate + CoA + NADP+ <=> Acetyl-CoA + CO2 + NADPH + H+ (R00706, EC 1.2.1.18). Catalysed by malonate-semialdehyde dehydrogenase (acetylating) / methylmalonate-semialdehyde dehydrogenase: EG342_09290, EG342_18295.
- Glycerone phosphate => D-Glyceraldehyde 3-phosphate. D-Glyceraldehyde 3-phosphate <=> Glycerone phosphate (R01015, EC 5.3.1.1). Catalysed by triosephosphate isomerase (TIM): EG342_13355.
- myo-Inositol 4-phosphate => myo-Inositol. myo-Inositol 4-phosphate + H2O <=> myo-Inositol + Orthophosphate (R01186, EC 3.1.3.25). Catalysed by myo-inositol-1(or 4)-monophosphatase: EG342_11030.
- Phytic acid => D-myo-Inositol 1,2,4,5,6-pentakisphosphate. Phytic acid + H2O <=> D-myo-Inositol 1,2,4,5,6-pentakisphosphate + Orthophosphate (R03371, EC 3.1.3.8). Catalysed by 3-phytase: EG342_15720.
- 1D-chiro-Inositol <=> 1-Keto-D-chiro-inositol. 1D-chiro-Inositol + NAD+ <=> 1-Keto-D-chiro-inositol + NADH + H+ (R09951, EC 1.1.1.369). Catalysed by myo-inositol 2-dehydrogenase / D-chiro-inositol 1-dehydrogenase: iolG, EG342_09310.

The pathway described above: Inositol phosphate metabolism - Chryseobacterium lactis
KEGG pathway clac00562
Class: Metabolism > Carbohydrate metabolism
